Pyridoxine 5'-phosphate biosynthesis in Actinopolyspora mortivallis

Class: Cofactor biosynthesis. Proteins placed by automatic annotation (unreviewed entries).

Sub-pathway: pyridoxine 5'-phosphate from D-erythrose 4-phosphate
Step 3 of 5: phosphoserine transaminase (EC 2.6.1.52). Genes: serC (CEP50_12975, A0A2T0GV30)
  4-(phosphooxy)-L-threonine + 2-oxoglutarate = (R)-3-hydroxy-2-oxo-4-phosphooxybutanoate + L-glutamate [RHEA:16573]
  O-phospho-L-serine + 2-oxoglutarate = 3-phosphooxypyruvate + L-glutamate [RHEA:14329]
